# Vitamin B6 metabolism - Lacrimispora sinapis
KEGG pathway lsia00750
Organism: Lacrimispora sinapis (Prokaryotes > Bacteria > Clostridia > Lacrimispora)
Projected from a reference pathway through KEGG orthologs, so not all of it need apply to this organism.
Only part of this genome's gene assignments is listed here.
Class: Metabolism > Metabolism of cofactors and vitamins

## Reactions
  2-Oxo-3-hydroxy-4-phosphobutanoate <=> O-Phospho-4-hydroxy-L-threonine. O-Phospho-4-hydroxy-L-threonine + 2-Oxoglutarate <=> 2-Oxo-3-hydroxy-4-phosphobutanoate + L-Glutamate (R05085, EC 2.6.1.52). Catalysed by phosphoserine aminotransferase: serC (VIG27_02825).
  O-Phospho-4-hydroxy-L-threonine => 4-Hydroxy-L-threonine. O-Phospho-4-hydroxy-L-threonine + H2O <=> 4-Hydroxy-L-threonine + Orthophosphate (R05086, EC 4.2.3.1). Catalysed by threonine synthase: thrC (VIG27_02195).
  Pyridoxal => Pyridoxal phosphate. ATP + Pyridoxal <=> ADP + Pyridoxal phosphate (R00174, EC 2.7.1.35). Catalysed by pyridoxine kinase: VIG27_09100.
  Pyridoxine => Pyridoxine phosphate. ATP + Pyridoxine <=> ADP + Pyridoxine phosphate (R01909, EC 2.7.1.35). Catalysed by pyridoxine kinase: VIG27_09100.
  Pyridoxamine => Pyridoxamine phosphate. ATP + Pyridoxamine <=> ADP + Pyridoxamine phosphate (R02493, EC 2.7.1.35). Catalysed by pyridoxine kinase: VIG27_09100.
